IMP biosynthesis via salvage pathway in Alkalibacterium kapii

Class: Purine metabolism. Proteins placed by automatic annotation (unreviewed entries).

Sub-pathway: IMP from hypoxanthine
Step 1 of 1: hypoxanthine phosphoribosyltransferase (EC 2.4.2.8). Genes: hpt (AKA01nite_12360, A0A511ATU6)
  IMP + diphosphate = hypoxanthine + 5-phospho-alpha-D-ribose 1-diphosphate [RHEA:17973]
  GMP + diphosphate = guanine + 5-phospho-alpha-D-ribose 1-diphosphate [RHEA:25424]
